Gut microbiome atlas model msp_1600: Sulfur metabolism
Organism: unclassified Porphyromonas (metagenomic species pangenome msp_1600)
3 reactions.
The model file names no subsystems; reactions are grouped by the subsystem or pathway that their identifiers have in BiGG, VMH, KEGG or MetaCyc, so a group may be only a fragment of its pathway.

1. 3'-Phospho-5'-adenylyl sulfate 3'(2')-phosphohydrolase, EC 3.1.3.7
   H2O + 3-phosphoadenylylsulfate → Phosphate + H+ + APS  (cytosol)

2. Sulfur:oxygen oxidoreductase, EC 1.13.11.18
   H2O + O2 + S → H+ + Sulfite  (cytosol)

3. Sulfite:oxygen oxidoreductase, EC 1.8.3.1
   H2O + O2 + Sulfite → H2O2 + Sulfate + H+  (cytosol)